Pathway: Cationic antimicrobial peptide (CAMP) resistance - Neisseria lisongii
KEGG pathway nls01503
Organism: Neisseria lisongii (Prokaryotes > Bacteria > Betaproteobacteria > Neisseria)
Genes are placed on KEGG's reference pathway by orthology. The organism may not use every step.
Class: Human Diseases > Drug resistance: antimicrobial

Cationic antimicrobial peptides (CAMPs) play an important role in host defense against microbial infection and are key components of the innate immune response. These are found among all classes of life ranging from prokaryotes to humans. In addition to the natural peptides, thousands of synthetic variants have been produced. CAMPs weaken the integrity of the bacterial inner and outer membranes and subsequently kill bacterial cells. On the other hand, bacteria have developed a number of mechanisms against CAMPs. These resistance mechanisms include decreased affinity to CAMPs by substitution of anionic cell surface constituents with cationic molecules; biosynthesis and crosslinking of cell envelope components; external trapping mechanisms that bind or neutralize the CAMPs by direct secretion of proteins, or the release of CAMPs binding molecules from the host cell surface; membrane efflux pumps; and production of peptidases.

[Interactions and regulation (reference wiring, genes placed by orthology)]
PJU73_01355 [acrA] binds PJU73_01360 [acrB].
lpxA activates KDO2-lipid A.

[Genes]
PJU73_00105: N-acetylmuramoyl-L-alanine amidase [K01448; EC 3.5.1.28]
PJU73_01095: DegQ family serine endoprotease [K04771; EC 3.4.21.107]
PJU73_07360: thiol:disulfide interchange protein DsbA/DsbL [K03673; EC 1.8.4.15]
PJU73_00610: thiol:disulfide interchange protein DsbA/DsbL [K03673; EC 1.8.4.15]
PJU73_03965: peptidylprolyl isomerase [K03767; EC 5.2.1.8]
PJU73_01355: efflux RND transporter periplasmic adaptor subunit [K03585]
PJU73_01360: efflux RND transporter permease subunit [K18138]
lpxA (PJU73_07620): acyl-ACP--UDP-N-acetylglucosamine O-acyltransferase [K00677; EC 2.3.1.129]
